EMBL GEMs Arcobacter anaerophilus IR 1: Valine, leucine, and isoleucine metabolism
Organism: Arcobacter anaerophilus IR 1
14 reactions and 7 genes.
The model file names no subsystems; reactions are grouped by the subsystem or pathway that their identifiers have in BiGG, VMH, KEGG or MetaCyc, so a group may be only a fragment of its pathway.

reaction | equation | compartment | EC | gene rule | PMID
ACLS: Acetolactate synthase | H+ + 2 Pyruvate → (S)-2-Acetolactate + CO2 | cytosol | 2.2.1.6 | WP_044414752.1 and WP_044414754.1 | -
KARA1: Ketol-acid reductoisomerase (2,3-dihydroxy-3-methylbutanoate) | (R)-2,3-Dihydroxy-3-methylbutanoate + NADP+ ⇌ (S)-2-Acetolactate + H+ + NADPH | cytosol | 1.1.1.86 | WP_044417102.1 | -
DHAD1: Dihydroxy-acid dehydratase (2,3-dihydroxy-3-methylbutanoate) | (R)-2,3-Dihydroxy-3-methylbutanoate → 3-Methyl-2-oxobutanoate + H2O | cytosol | 4.2.1.9 | WP_044419440.1 | -
IPPS: 2-isopropylmalate synthase | 3-Methyl-2-oxobutanoate + Acetyl-CoA + H2O → 3-Carboxy-3-hydroxy-4-methylpentanoate + CoA + H+ | cytosol | 2.3.3.13 | WP_044416076.1 | -
IPPMIb: 2-isopropylmalate hydratase | 2-Isopropylmaleate + H2O ⇌ 3-Carboxy-3-hydroxy-4-methylpentanoate | cytosol | 4.2.1.33 | - | -
ILETA: Isoleucine transaminase | 2-Oxoglutarate + L-Isoleucine ⇌ (S)-3-Methyl-2-oxopentanoate + L-Glutamate | cytosol | 2.6.1.42 | - | -
LEUTA: Leucine transaminase | 2-Oxoglutarate + L-Leucine ⇌ 4-Methyl-2-oxopentanoate + L-Glutamate | cytosol | 2.6.1.67 | - | -
IPMD: 3-isopropylmalate dehydrogenase | 3-Carboxy-2-hydroxy-4-methylpentanoate + NAD+ → 3-Carboxy-4-methyl-2-oxopentanoate + H+ + NADH | cytosol | 1.1.1.85 | WP_044415268.1 | -
OMCDC: 2-Oxo-4-methyl-3-carboxypentanoate decarboxylation | 3-Carboxy-4-methyl-2-oxopentanoate + H+ → 4-Methyl-2-oxopentanoate + CO2 | cytosol | 1.1.1.85 | none (spontaneous) | -
IPPMIa: 3-isopropylmalate dehydratase | 3-Carboxy-2-hydroxy-4-methylpentanoate ⇌ 2-Isopropylmaleate + H2O | cytosol | 4.2.1.33 | - | -
THRD_L: L-threonine deaminase | L-Threonine → 2-Oxobutanoate + Ammonium | cytosol | 4.3.1.19 | WP_044416340.1 | -
ACHBS: 2-aceto-2-hydroxybutanoate synthase | 2-Oxobutanoate + H+ + Pyruvate → (S)-2-Aceto-2-hydroxybutanoate + CO2 | cytosol | 2.2.1.6 | WP_044414752.1 and WP_044414754.1 | -
KARA2: Ketol-acid reductoisomerase (2-Acetolactate) | (S)-2-Aceto-2-hydroxybutanoate + H+ + NADPH ⇌ (R)-2,3-Dihydroxy-3-methylpentanoate + NADP+ | cytosol | 1.1.1.86 | WP_044417102.1 | -
DHAD2: Dihydroxy-acid dehydratase (2,3-dihydroxy-3-methylpentanoate) | (R)-2,3-Dihydroxy-3-methylpentanoate → (S)-3-Methyl-2-oxopentanoate + H2O | cytosol | 4.2.1.9 | WP_044419440.1 | -